EMBL GEMs Janthinobacterium agaricidamnosum NBRC 102515 DSM 9628: Histidine metabolism
Organism: Janthinobacterium agaricidamnosum NBRC 102515 DSM 9628
15 reactions and 19 genes.
The model file names no subsystems; reactions are grouped by the subsystem or pathway that their identifiers have in BiGG, VMH, KEGG or MetaCyc, so a group may be only a fragment of its pathway.

reaction | equation | compartment | EC | gene rule | PMID
PRPPS: Phosphoribosylpyrophosphate synthetase | ATP + Alpha-D-Ribose 5-phosphate ⇌ AMP + H+ + 5-Phospho-alpha-D-ribose 1-diphosphate | cytosol | 2.7.6.1 | WP_038496919.1 | -
ATPPRT: ATP phosphoribosyltransferase | ATP + 5-Phospho-alpha-D-ribose 1-diphosphate → Diphosphate + 1-(5-Phosphoribosyl)-ATP | cytosol | 2.4.2.17 | WP_038487458.1 | -
PRATPP: Phosphoribosyl-ATP pyrophosphatase | H2O + 1-(5-Phosphoribosyl)-ATP → H+ + Diphosphate + 1-(5-Phosphoribosyl)-AMP | cytosol | 3.6.1.31 | WP_038487480.1 | -
PRAMPC: Phosphoribosyl-AMP cyclohydrolase | H2O + 1-(5-Phosphoribosyl)-AMP → 1-(5-Phosphoribosyl)-5-[(5-phosphoribosylamino)methylideneamino]imidazole-4-carboxamide | cytosol | 3.5.4.19 | WP_038487478.1 | -
PRMICI: 1-(5-phosphoribosyl)-5-[(5-phosphoribosylamino)methylideneamino)imidazole-4-carboxamide isomerase | 1-(5-Phosphoribosyl)-5-[(5-phosphoribosylamino)methylideneamino]imidazole-4-carboxamide ⇌ 5-[(5-phospho-1-deoxyribulos-1-ylamino)methylideneamino]-1-(5-phosphoribosyl)imidazole-4-carboxamide | cytosol | 5.3.1.16 | WP_038487471.1 or WP_038491041.1 | -
IG3PS: Imidazole-glycerol-3-phosphate synthase | L-Glutamine + 5-[(5-phospho-1-deoxyribulos-1-ylamino)methylideneamino]-1-(5-phosphoribosyl)imidazole-4-carboxamide → 5-Amino-1-(5-Phospho-D-ribosyl)imidazole-4-carboxamide + D-erythro-1-(Imidazol-4-yl)glycerol 3-phosphate + L-Glutamate + H+ | cytosol | 4.1.3.- | WP_038487474.1 and WP_081905187.1 | -
IGPDH: Imidazoleglycerol-phosphate dehydratase | D-erythro-1-(Imidazol-4-yl)glycerol 3-phosphate → H2O + 3-(Imidazol-4-yl)-2-oxopropyl phosphate | cytosol | 4.2.1.19 | WP_038487468.1 | -
HSTPT: Histidinol-phosphate transaminase | L-Glutamate + 3-(Imidazol-4-yl)-2-oxopropyl phosphate → 2-Oxoglutarate + L-Histidinol phosphate | cytosol | 2.6.1.9 | WP_038487466.1 or WP_038493222.1 | -
HISTP: Histidinol-phosphatase | H2O + L-Histidinol phosphate → L-Histidinol + Phosphate | cytosol | 3.1.3.15 | WP_038488979.1 | -
HISTD: Histidinol dehydrogenase | H2O + L-Histidinol + 2 NAD+ → 3 H+ + L-Histidine + 2 NADH | cytosol | 1.1.1.23 | WP_038487460.1 | -
HISDr: Histidase r | L-Histidine → Ammonium + Urocanate | cytosol | 4.3.1.3 | WP_038488585.1 or WP_038499142.1 | -
URCN: Urocanase | H2O + Urocanate → 4-Imidazolone-5-propanoate | cytosol | 4.2.1.49 | WP_038488584.1 | -
IZPN: Imidazolonepropionase | H2O + 4-Imidazolone-5-propanoate → H+ + N-Formimidoyl-L-glutamate | cytosol | 3.5.2.7 | WP_038488592.1 | -
FORGLUIH | 2 H+ + H2O + N-Formimidoyl-L-glutamate → Ammonia + N-Formyl-L-glutamate | cytosol | 3.5.3.13 | WP_038488587.1 | -
NFORGLUAH: N-Formyl-L-glutamate amidohydrolase | H2O + N-Formyl-L-glutamate → Formate + L-Glutamate + 2 H+ | cytosol | 3.5.1.68 | WP_038488586.1 | -

Genes: WP_038487458.1, WP_038488587.1, WP_038488585.1, WP_038499142.1, WP_038487460.1, WP_038488979.1, WP_038487466.1, WP_038493222.1, WP_038487474.1, WP_081905187.1, WP_038487468.1, WP_038488592.1, WP_038488586.1, WP_038487478.1, WP_038487480.1, WP_038487471.1, WP_038491041.1, WP_038496919.1, WP_038488584.1